# Protein biosynthesis > translation initiation > Pre-Initiation Complex (PIC) module > eIF2 Met-tRNA binding factor activity > eIF2 Met-tRNA binding factor complex > component eIF2-gamma

Organism: Arabidopsis thaliana
Source: MapMan bin assignment (PLAZA 5.0)

Genes assigned to this bin (3):
- AT2G18720 (Translation elongation factor EF1A/initiation factor IF2gamma family protein)
- AT4G18330 (Translation elongation factor EF1A/initiation factor IF2gamma family protein)
- EIF2 GAMMA (eukaryotic translation initiation factor 2 gamma subunit)

Identifier: 17.4.1.2.1.3
Parent bin: Protein biosynthesis > translation initiation > Pre-Initiation Complex (PIC) module > eIF2 Met-tRNA binding factor activity > eIF2 Met-tRNA binding factor complex
